A KEGG organism pathway
Organism: Pseudomonas lalucatii (Prokaryotes > Bacteria > other Gammaproteobacteria > Pseudomonas)
Genes are placed on KEGG's reference pathway by orthology. The organism may not use every step.
Only part of this genome's gene assignments is listed here.

Reactions
  Benzene => Phenol. Benzene + Oxygen + NADH + H+ <=> Phenol + NAD+ + H2O (R10042, EC 1.14.13.244). Catalysed by phenol/toluene 2-monooxygenase (NADH) P1/A1: I0D68_00695; phenol/toluene 2-monooxygenase (NADH) P2/A2: I0D68_00690; phenol/toluene 2-monooxygenase (NADH) P4/A4: I0D68_00680; phenol/toluene 2-monooxygenase (NADH) P5/A5: I0D68_00675.
  Phenol => Catechol. Phenol + Oxygen + NADH + H+ <=> Catechol + NAD+ + H2O (R10043, EC 1.14.13.244). Catalysed by phenol/toluene 2-monooxygenase (NADH) P1/A1: I0D68_00695; phenol/toluene 2-monooxygenase (NADH) P2/A2: I0D68_00690; phenol/toluene 2-monooxygenase (NADH) P4/A4: I0D68_00680; phenol/toluene 2-monooxygenase (NADH) P5/A5: I0D68_00675.
  Chloroacetic acid => Glycolate. Chloroacetic acid + H2O <=> Glycolate + Hydrochloric acid (R05287, EC 3.8.1.2). Catalysed by 2-haloacid dehalogenase: I0D68_10770.
  4-Chlorocatechol => 3-Chloro-cis,cis-muconate. 4-Chlorocatechol + Oxygen <=> 3-Chloro-cis,cis-muconate (R04258, EC 1.13.11.1). Catalysed by catechol 1,2-dioxygenase: catA (I0D68_03695), catA (I0D68_18575).
  3-Chloro-cis,cis-muconate => Protoanemonin. 3-Chloro-cis,cis-muconate <=> Protoanemonin + Hydrochloric acid + CO2 (R05390, EC 5.5.1.1). Catalysed by muconate cycloisomerase: I0D68_03685, I0D68_18565.
  4-Chlorocatechol => 5-Chloro-2-hydroxymuconic semialdehyde. 4-Chlorocatechol + Oxygen <=> 5-Chloro-2-hydroxymuconic semialdehyde (R05406, EC 1.13.11.2). Catalysed by catechol 2,3-dioxygenase: I0D68_00665.
  Tetrachlorocatechol => Tetrachloro-cis,cis-muconate. Tetrachlorocatechol + Oxygen <=> Tetrachloro-cis,cis-muconate (R09134, EC 1.13.11.1). Catalysed by catechol 1,2-dioxygenase: catA.

Name of this pathway: Chlorocyclohexane and chlorobenzene degradation - Pseudomonas lalucatii
KEGG pathway plau00361
Class: Metabolism > Xenobiotics biodegradation and metabolism
